Organism: Setaria viridis
Source: MapMan bin assignment (PLAZA 5.0)

Genes assigned to this bin (4):
LOC117852185, LOC117860619, LOC117837485, LOC117837957

MapMan bin: Cell cycle organisation > cytokinesis > phragmoplast disassembly > NACK-PQR signalling pathway > MAP-kinase (NRK/MPK)
Identifier: 13.4.4.1.4
Parent bin: Cell cycle organisation > cytokinesis > phragmoplast disassembly > NACK-PQR signalling pathway
